# Pyruvate metabolism - Azospira restricta
KEGG pathway ares00620
Organism: Azospira restricta (Prokaryotes > Bacteria > Betaproteobacteria > Azospira)
Genes are placed on KEGG's reference pathway by orthology. The organism may not use every step.
Class: Metabolism > Carbohydrate metabolism

[Pyruvate oxidation, pyruvate => acetyl-CoA (module M00307, complete in this genome)]
1. Pyruvate + Thiamin diphosphate => 2-(alpha-Hydroxyethyl)thiamine diphosphate. Pyruvate + Thiamin diphosphate <=> 2-(alpha-Hydroxyethyl)thiamine diphosphate + CO2 (R00014, EC 1.2.4.1). Catalysed by pyruvate dehydrogenase E1 component subunit alpha: pdhA (IWH25_02130); pyruvate dehydrogenase E1 component subunit beta: IWH25_02125; pyruvate dehydrogenase E1 component: aceE (IWH25_00025).
2. 2-(alpha-Hydroxyethyl)thiamine diphosphate + Enzyme N6-(lipoyl)lysine <=> [Dihydrolipoyllysine-residue acetyltransferase] S-acetyldihydrolipoyllysine + Thiamin diphosphate (R03270, EC 1.2.4.1). Catalysed by pyruvate dehydrogenase E1 component subunit alpha: pdhA; pyruvate dehydrogenase E1 component subunit beta: IWH25_02125; pyruvate dehydrogenase E1 component: aceE.
3. [Dihydrolipoyllysine-residue acetyltransferase] S-acetyldihydrolipoyllysine <=> Acetyl-CoA + Enzyme N6-(dihydrolipoyl)lysine. Acetyl-CoA + Enzyme N6-(dihydrolipoyl)lysine <=> CoA + [Dihydrolipoyllysine-residue acetyltransferase] S-acetyldihydrolipoyllysine (R02569, EC 2.3.1.12). Catalysed by pyruvate dehydrogenase E2 component (dihydrolipoyllysine-residue acetyltransferase): aceF (IWH25_00030), IWH25_02120.
- Alternative to steps 1-3: Pyruvate => Acetyl-CoA. Pyruvate + CoA + NAD+ <=> Acetyl-CoA + CO2 + NADH + H+ (R00209, EC 1.2.1.104). Catalysed by pyruvate dehydrogenase E1 component subunit alpha: pdhA; pyruvate dehydrogenase E1 component subunit beta: IWH25_02125; pyruvate dehydrogenase E1 component: aceE; dihydrolipoyl dehydrogenase: lpdA (IWH25_00035), lpdA (IWH25_14905); pyruvate dehydrogenase E2 component (dihydrolipoyllysine-residue acetyltransferase): aceF, IWH25_02120.
4. Enzyme N6-(dihydrolipoyl)lysine <=> Enzyme N6-(lipoyl)lysine. Enzyme N6-(dihydrolipoyl)lysine + NAD+ <=> Enzyme N6-(lipoyl)lysine + NADH + H+ (R07618, EC 1.8.1.4). Catalysed by dihydrolipoyl dehydrogenase: lpdA.

[Phosphate acetyltransferase-acetate kinase pathway, acetyl-CoA => acetate (module M00579, complete in this genome)]
1. Acetyl-CoA <=> Acetyl phosphate. Acetyl-CoA + Orthophosphate <=> CoA + Acetyl phosphate (R00230, EC 2.3.1.8). Catalysed by phosphate acetyltransferase: IWH25_15920.
2. Acetyl phosphate <=> Acetate. ATP + Acetate <=> ADP + Acetyl phosphate (R00315, EC 2.7.2.1). Catalysed by acetate kinase: IWH25_15925.

[CAM (Crassulacean acid metabolism), dark (module M00168, complete in this genome)]
1. Phosphoenolpyruvate + CO2 => Oxaloacetate. Orthophosphate + Oxaloacetate <=> H2O + Phosphoenolpyruvate + CO2 (R00345, EC 4.1.1.31). Catalysed by phosphoenolpyruvate carboxylase: ppc (IWH25_13205).
2. Oxaloacetate <=> (S)-Malate. (S)-Malate + NAD+ <=> Oxaloacetate + NADH + H+ (R00342, EC 1.1.1.37). Catalysed by malate dehydrogenase: IWH25_14955.

[Further reactions]
- (S)-Malate <=> Pyruvate + CO2. (S)-Malate + NADP+ <=> Pyruvate + CO2 + NADPH + H+ (R00216, EC 1.1.1.40). Catalysed by malate dehydrogenase (oxaloacetate-decarboxylating)(NADP+): IWH25_05110, IWH25_07740.
- Pyruvate <=> Phosphoenolpyruvate. ATP + Pyruvate + H2O <=> AMP + Phosphoenolpyruvate + Orthophosphate (R00199, EC 2.7.9.2). Catalysed by pyruvate, water dikinase: ppsA (IWH25_13260).
- Phosphoenolpyruvate => Pyruvate. ATP + Pyruvate <=> ADP + Phosphoenolpyruvate (R00200, EC 2.7.1.40). Catalysed by pyruvate kinase: pyk (IWH25_00285).
- Acetyl phosphate => Acetate. Acetyl phosphate + H2O <=> Acetate + Orthophosphate (R00317, EC 3.6.1.7). Catalysed by acylphosphatase: IWH25_00465.
- Acetate <=> Acetyl adenylate. ATP + Acetate <=> Diphosphate + Acetyl adenylate (R00316, EC 6.2.1.1). Catalysed by acetyl-CoA synthetase: acsA (IWH25_02135), IWH25_08010, acs (IWH25_11370).
- Acetyl adenylate <=> Acetyl-CoA. Acetyl adenylate + CoA <=> AMP + Acetyl-CoA (R00236, EC 6.2.1.1). Catalysed by acetyl-CoA synthetase: acsA, IWH25_08010, acs.
- Acetyl-CoA => Acetoacetyl-CoA. 2 Acetyl-CoA <=> CoA + Acetoacetyl-CoA (R00238, EC 2.3.1.9). Catalysed by acetyl-CoA C-acetyltransferase: IWH25_03940, IWH25_06205, IWH25_08875.
- Acetyl-CoA => (R)-2-Hydroxybutane-1,2,4-tricarboxylate. Acetyl-CoA + H2O + 2-Oxoglutarate <=> (R)-2-Hydroxybutane-1,2,4-tricarboxylate + CoA (R00271, EC 2.3.3.14). Catalysed by homocitrate synthase NifV: nifV (IWH25_06420).
- Acetyl-CoA => (S)-Malate. (S)-Malate + CoA <=> Acetyl-CoA + H2O + Glyoxylate (R00472, EC 2.3.3.9). Catalysed by malate synthase: IWH25_17355.
- Pyruvate => Oxaloacetate. ATP + Pyruvate + HCO3- <=> ADP + Orthophosphate + Oxaloacetate (R00344, EC 6.4.1.1). Catalysed by pyruvate carboxylase: IWH25_08465.
- Acetyl-CoA => Malonyl-CoA. ATP + Acetyl-CoA + HCO3- <=> ADP + Orthophosphate + Malonyl-CoA (R00742, EC 6.4.1.2). Catalysed by acetyl-CoA carboxylase, biotin carboxylase subunit: accC (IWH25_01360); acetyl-CoA carboxylase carboxyl transferase subunit alpha: IWH25_14845; acetyl-CoA carboxylase carboxyl transferase subunit beta: IWH25_16760; acetyl-CoA carboxylase biotin carboxyl carrier protein: IWH25_01355.
- Acetyl-CoA <=> Acetate. Acetyl-CoA + Propanoate <=> Acetate + Propanoyl-CoA (R00928, EC 2.8.3.1). Catalysed by propionate CoA-transferase: IWH25_14495.
- Acetyl-CoA => alpha-Isopropylmalate. alpha-Isopropylmalate + CoA <=> Acetyl-CoA + 3-Methyl-2-oxobutanoic acid + H2O (R01213, EC 2.3.3.13). Catalysed by 2-isopropylmalate synthase: leuA (IWH25_12420), IWH25_17200.
- (R)-Lactate => Pyruvate. (R)-Lactate + 2 Ferricytochrome c <=> Pyruvate + 2 Ferrocytochrome c + 2 H+ (R00197, EC 1.1.2.4). Catalysed by D-lactate dehydrogenase (cytochrome): IWH25_05940.
- Phosphoenolpyruvate => Pyruvate. Nucleoside triphosphate + Pyruvate <=> NDP + Phosphoenolpyruvate (R02320, EC 2.7.1.40). Catalysed by pyruvate kinase: pyk.
- Oxaloacetate <=> Phosphoenolpyruvate. GTP + Oxaloacetate <=> GDP + Phosphoenolpyruvate + CO2 (R00431, EC 4.1.1.32). Catalysed by phosphoenolpyruvate carboxykinase (GTP): IWH25_07730.
- Oxaloacetate <=> Phosphoenolpyruvate. ITP + Oxaloacetate <=> IDP + Phosphoenolpyruvate + CO2 (R00726, EC 4.1.1.32). Catalysed by phosphoenolpyruvate carboxykinase (GTP): IWH25_07730.
- (S)-Malate <=> Fumarate. (S)-Malate <=> Fumarate + H2O (R01082, EC 4.2.1.2). Catalysed by fumarate hydratase, class I: IWH25_11360; fumarate hydratase, class II: fumC (IWH25_14685).
- Acetaldehyde <=> Acetate. Acetaldehyde + NAD+ + H2O <=> Acetate + NADH + H+ (R00710, EC 1.2.1.3). Catalysed by aldehyde dehydrogenase (NAD+): IWH25_02645, IWH25_10800.
- Acetaldehyde <=> Acetate. Acetaldehyde + NADP+ + H2O <=> Acetate + NADPH + H+ (R00711, EC 1.2.1.-). Catalysed by aldehyde dehydrogenase: IWH25_15230.
- (R)-S-Lactoylglutathione => (R)-Lactate. (R)-S-Lactoylglutathione + H2O <=> Glutathione + (R)-Lactate (R01736, EC 3.1.2.6). Catalysed by hydroxyacylglutathione hydrolase: gloB (IWH25_14040), IWH25_14895.
- (R)-S-Lactoylglutathione <=> Methylglyoxal. (R)-S-Lactoylglutathione <=> Glutathione + Methylglyoxal (R02530, EC 4.4.1.5). Catalysed by lactoylglutathione lyase: gloA (IWH25_00685), IWH25_02305.
- Ethanol <=> Acetaldehyde. Ethanol + 2 Ferricytochrome c <=> 2 Ferrocytochrome c + Acetaldehyde + 2 H+ (R05198, EC 1.1.2.8). Catalysed by alcohol dehydrogenase (cytochrome c): IWH25_15160.

[Other genes on the map]
- IWH25_16310: D-glycerate dehydrogenase [K00090; EC 1.1.1.79, 1.1.1.81, 1.1.1.215]
- IWH25_18760: fumarylacetoacetate hydrolase family protein [K29029; EC 5.3.2.2]

[Compounds on the reference map, across all species]
Pyruvate; Acetyl-CoA; Acetate; Oxaloacetate; Succinate; Formate; Thiamin diphosphate; Phosphoenolpyruvate; Malonyl-CoA; Acetaldehyde; Fumarate; (S)-Malate; (S)-Lactate; Acetyl phosphate; (R)-Lactate; Acetoacetyl-CoA; (S)-Lactaldehyde; Ethanol; Methylglyoxal; (R)-Lactaldehyde; (R)-2-Hydroxybutane-1,2,4-tricarboxylate; (R)-2-Ethylmalate; alpha-Isopropylmalate; Acetylenedicarboxylate; (R)-S-Lactoylglutathione; 2-Hydroxyethylenedicarboxylate; 2-(alpha-Hydroxyethyl)thiamine diphosphate; Acetyl adenylate; 2-Propylmalate; Enzyme N6-(lipoyl)lysine; Enzyme N6-(dihydrolipoyl)lysine; [Dihydrolipoyllysine-residue acetyltransferase] S-acetyldihydrolipoyllysine

[Modules complete in this genome]
- Phosphate acetyltransferase-acetate kinase pathway, acetyl-CoA => acetate (M00579)
- CAM (Crassulacean acid metabolism), dark (M00168)
- Pyruvate oxidation, pyruvate => acetyl-CoA (M00307)

[Related pathways]
- Glycolysis / Gluconeogenesis; Citrate cycle (TCA cycle); Fatty acid biosynthesis; Alanine, aspartate and glutamate metabolism; Glycine, serine and threonine metabolism; Valine, leucine and isoleucine biosynthesis; Lysine biosynthesis; Glyoxylate and dicarboxylate metabolism; Propanoate metabolism; Butanoate metabolism; Nicotinate and nicotinamide metabolism
